Organism: Pseudarthrobacter psychrotolerans. Proteins placed by automatic annotation (unreviewed entries).

Sub-pathway: 5-amino-6-(D-ribitylamino)uracil from GTP
Step 1 of 4: GTP cyclohydrolase II (EC 3.5.4.25). Genes: ribA (GU243_05570, A0A6P1NGA0), ribA (GU243_02865, A0A6P1NMV1)
  GTP + 4 H2O = 2,5-diamino-6-hydroxy-4-(5-phosphoribosylamino)-pyrimidine + formate + 2 phosphate + 3 H(+) [RHEA:23704]

Sub-pathway: riboflavin from 2-hydroxy-3-oxobutyl phosphate and 5-amino-6-(D-ribitylamino)uracil
Step 1 of 2: 6,7-dimethyl-8-ribityllumazine synthase (EC 2.5.1.78). Genes: ribH (GU243_02870, A0A6P1NIC2)
  (2S)-2-hydroxy-3-oxobutyl phosphate + 5-amino-6-(D-ribitylamino)uracil = 6,7-dimethyl-8-(1-D-ribityl)lumazine + phosphate + 2 H2O + H(+) [RHEA:26152]

Pathway: riboflavin biosynthesis (cofactor biosynthesis) in Pseudarthrobacter psychrotolerans.
